Glutamine biosynthesis in Sodalis glossinidius morsitans

Genome GCF_000010085.1 (Gammaproteobacteria); 3 of 6 orthologous groups present.

- GdhA, Glutamate dehydrogenase (COG0334; EC 1.4.1.2;EC 1.4.1.4): SGP1_RS01635 (WP_011410039.1, 423 aa)
- GlnA, Glutamine synthetase (COG0174; EC 6.3.1.2): SGP1_RS20550 (WP_011412041.1, 472 aa), SGP1_RS34235 (WP_243466085.1, 208 aa), SGP1_RS34240 (WP_243466086.1, 103 aa), SGP1_RS34245 (WP_011411844.1, 269 aa)
- GltB1, Glutamate synthase domain 1 (COG0067; EC 1.4.1.13): SGP1_RS34885 (WP_279379430.1, 90 aa), SGP1_RS34890 (WP_279379431.1, 52 aa)
Not found in this genome: GltB2 (COG0069), GltB3 (COG0070), GltD (COG0493)
